N-Glycan biosynthesis - Aythya fuligula (tufted duck)
KEGG pathway aful00510
Organism: Aythya fuligula (tufted duck) (Eukaryotes > Animals > Birds > Anseriformes)
Derived from the reference map by orthology, which does not show that the pathway is active here.
Class: Metabolism > Glycan biosynthesis and metabolism

N-glycans or asparagine-linked glycans are major constituents of glycoproteins in eukaryotes. N-glycans are covalently attached to asparagine with the consensus sequence of Asn-X-Ser/Thr by an N-glycosidic bond, GlcNAc b1- Asn. Biosynthesis of N-glycans begins on the cytoplasmic face of the ER membrane with the transferase reaction of UDP-GlcNAc and the lipid-like precursor P-Dol (dolichol phosphate) to generate GlcNAc a1- PP-Dol. After sequential addition of monosaccharides by ALG glycosyltransferases, the N-glycan precursor is attached by the OST (oligosaccharyltransferase) complex to the polypeptide chain that is being synthesized and translocated through the ER membrane. The protein-bound N-glycan precursor is subsequently trimmed, extended, and modified in the ER and Golgi by a complex series of reactions catalyzed by membrane-bound glycosidases and glycosyltransferases. N-glycans thus synthesized are classified into three types: high-mannose type, complex type, and hybrid type. Defects in N-glycan biosynthesis lead to a variety of human diseases known as congenital disorders of glycosylation.

[N-glycan biosynthesis, complex type (module M00075, complete in this genome)]
Step 1: (GlcNAc)3 (Man)5 (Asn)1 => (GlcNAc)3 (Man)3 (Asn)1. G00013 + 2 H2O <=> G00014 + 2 alpha-D-Mannose (R05984, EC 3.2.1.114). Catalysed by alpha-mannosidase II: MAN2A2 (116493695), MAN2A1 (116501098).
Step 2: (GlcNAc)3 (Man)3 (Asn)1 => (GlcNAc)4 (Man)3 (Asn)1. UDP-N-acetyl-D-glucosamine + G00014 <=> UDP + G00015 (R05985, EC 2.4.1.143). Catalysed by alpha-1,6-mannosyl-glycoprotein beta-1,2-N-acetylglucosaminyltransferase: MGAT2 (116489912).
Step 3: (GlcNAc)4 (Man)3 (Asn)1 => (GlcNAc)5 (Man)3 (Asn)1. UDP-N-acetyl-D-glucosamine + G00015 <=> UDP + G00019 (R05986, EC 2.4.1.144). Catalysed by beta-1,4-mannosyl-glycoprotein beta-1,4-N-acetylglucosaminyltransferase: MGAT3 (116498606).
Step 4: From the product of step 2: (GlcNAc)4 (Man)3 (Asn)1 => (GlcNAc)5 (Man)3 (Asn)1. UDP-N-acetyl-D-glucosamine + G00015 <=> UDP + G00020 (R05987, EC 2.4.1.145). Catalysed by alpha-1,3-mannosylglycoprotein beta-1,4-N-acetylglucosaminyltransferase A/B: MGAT4A (116502131), MGAT4D (116489236), MGAT4B (116494760).
Step 5: (GlcNAc)5 (Man)3 (Asn)1 => (GlcNAc)6 (Man)3 (Asn)1. UDP-N-acetyl-D-glucosamine + G00020 <=> UDP + G00021 (R05991, EC 2.4.1.155). Catalysed by alpha-1,3(6)-mannosylglycoprotein beta-1,6-N-acetyl-glucosaminyltransferase: MGAT5 (116490710); mannosyl alpha-1,6-glycoprotein beta-1,6-N-acetyl-glucosaminyltransferase, isozyme B: MGAT5B (116496639).
Step 6: (GlcNAc)6 (Man)3 (Asn)1 => (GlcNAc)7 (Man)3 (Asn)1. UDP-N-acetyl-D-glucosamine + G00021 <=> UDP + G00022 (R05992, EC 2.4.1.201). Catalysed by alpha-1,3-mannosylglycoprotein beta-1,4-N-acetylglucosaminyltransferase C: MGAT4C (116502268), 116498846.
Step 7: From the product of step 2: (GlcNAc)4 (Man)3 (Asn)1 => Core fucose. GDP-L-fucose + G00015 <=> GDP + Core fucose (R05988, EC 2.4.1.68). Catalysed by glycoprotein 6-alpha-L-fucosyltransferase: FUT8 (116490198).
Step 8: Core fucose => (Gal)2 (GlcNAc)4 (LFuc)1 (Man)3 (Asn)1. 2 UDP-D-galactose + Core fucose <=> 2 UDP + G00017 (R05989, EC 2.4.1.38). Catalysed by beta-1,4-galactosyltransferase 1: B4GALT1 (116500363); beta-1,4-galactosyltransferase 2: B4GALT2 (116492193); beta-1,4-galactosyltransferase 3: B4GALT3 (116496696).
Step 9: (Gal)2 (GlcNAc)4 (LFuc)1 (Man)3 (Asn)1 => DS 3. 2 CMP-N-acetylneuraminate + G00017 <=> 2 CMP + DS 3 (R05990, EC 2.4.3.1). Catalysed by beta-galactoside alpha-2,6-sialyltransferase (sialyltransferase 1): ST6GAL1 (116492346).

[N-glycan precursor trimming (module M00073, complete in this genome)]
Step 1: (Glc)3 (GlcNAc)2 (Man)9 (Asn)1 => (Glc)2 (GlcNAc)2 (Man)9 (Asn)1. H2O + G00009 <=> beta-D-Glucose + G00171 (R05979, EC 3.2.1.106). Catalysed by mannosyl-oligosaccharide glucosidase: MOGS (116489278).
Step 2: (Glc)2 (GlcNAc)2 (Man)9 (Asn)1 => (Glc)1 (GlcNAc)2 (Man)9 (Asn)1. H2O + G00171 <=> D-Glucose + G00010 (R05980, EC 3.2.1.207). Catalysed by mannosyl-oligosaccharide alpha-1,3-glucosidase: GANAB (116501708).
Step 3: (Glc)1 (GlcNAc)2 (Man)9 (Asn)1 => (GlcNAc)2 (Man)9 (Asn)1. H2O + G00010 <=> D-Glucose + G00011 (R05981, EC 3.2.1.207). Catalysed by mannosyl-oligosaccharide alpha-1,3-glucosidase: GANAB.
Step 4: (GlcNAc)2 (Man)9 (Asn)1 => (GlcNAc)2 (Man)8 (Asn)1. H2O + G00011 <=> D-Mannose + G10694 (R06722, EC 3.2.1.209). Catalysed by endoplasmic reticulum Man9GlcNAc2 1,2-alpha-mannosidase: MAN1B1 (116497078).
Step 5: (GlcNAc)2 (Man)8 (Asn)1 => (GlcNAc)2 (Man)5 (Asn)1. G10694 + 3 H2O <=> G00012 + 3 D-Mannose (R12479, EC 3.2.1.113). Catalysed by mannosyl-oligosaccharide alpha-1,2-mannosidase: MAN1C1 (116498189), MAN1A1 (116488151), MAN1A2 (116486407).

[N-glycan precursor biosynthesis (module M00055, partly present)]
Step 1: Dolichyl phosphate => N-Acetyl-D-glucosaminyldiphosphodolichol. UDP-N-acetyl-alpha-D-glucosamine + Dolichyl phosphate <=> UMP + N-Acetyl-D-glucosaminyldiphosphodolichol (R05969, EC 2.7.8.15). Catalysed by UDP-N-acetylglucosamine--dolichyl-phosphate N-acetylglucosaminephosphotransferase: DPAGT1 (116497939).
Step 2: N-Acetyl-D-glucosaminyldiphosphodolichol => N,N'-Chitobiosyldiphosphodolichol. UDP-N-acetyl-D-glucosamine + N-Acetyl-D-glucosaminyldiphosphodolichol <=> UDP + N,N'-Chitobiosyldiphosphodolichol (R05970, EC 2.4.1.141). Catalysed by beta-1,4-N-acetylglucosaminyltransferase: ALG14 (116491917).
Step 3: N,N'-Chitobiosyldiphosphodolichol => (GlcNAc)2 (Man)1 (PP-Dol)1. GDP-D-mannose + N,N'-Chitobiosyldiphosphodolichol <=> GDP + G00003 (R05972, EC 2.4.1.142). Catalysed by beta-1,4-mannosyltransferase: ALG1 (116495481).
Step 4: (GlcNAc)2 (Man)1 (PP-Dol)1 => (GlcNAc)2 (Man)2 (PP-Dol)1. GDP-D-mannose + G00003 <=> GDP + G00004 (R05973, EC 2.4.1.132). Catalysed by alpha-1,3/alpha-1,6-mannosyltransferase: ALG2 (116485622).
Step 5: (GlcNAc)2 (Man)2 (PP-Dol)1 => (GlcNAc)2 (Man)3 (PP-Dol)1. GDP-D-mannose + G00004 <=> GDP + G00005 (R06238, EC 2.4.1.257). Catalysed by alpha-1,3/alpha-1,6-mannosyltransferase: ALG2.
Step 6: (GlcNAc)2 (Man)3 (PP-Dol)1 => (GlcNAc)2 (Man)4 (PP-Dol)1. G00005 + GDP-D-mannose <=> G10526 + GDP (R06127, EC 2.4.1.131). Catalysed by alpha-1,2-mannosyltransferase: ALG11 (116502080).
Step 7: (GlcNAc)2 (Man)4 (PP-Dol)1 => (GlcNAc)2 (Man)5 (PP-Dol)1. G10526 + GDP-D-mannose <=> G00006 + GDP (R06128, EC 2.4.1.131). Catalysed by alpha-1,2-mannosyltransferase: ALG11.
Step 8: (GlcNAc)2 (Man)5 (PP-Dol)1 => (GlcNAc)2 (Man)6 (PP-Dol)1. Dolichyl phosphate D-mannose + G00006 <=> Dolichyl phosphate + G10595 (R06258, EC 2.4.1.258). Catalysed by alpha-1,3-mannosyltransferase: ALG3 (116492514).
Step 9: (GlcNAc)2 (Man)6 (PP-Dol)1 => (GlcNAc)2 (Man)7 (PP-Dol)1. Dolichyl phosphate D-mannose + G10595 <=> Dolichyl phosphate + G10596 (R06259, EC 2.4.1.259). Catalysed by alpha-1,2-mannosyltransferase: ALG9 (116497906).
Step 10: (GlcNAc)2 (Man)7 (PP-Dol)1 => (GlcNAc)2 (Man)8 (PP-Dol)1. Dolichyl phosphate D-mannose + G10596 <=> Dolichyl phosphate + G10597 (R06260, EC 2.4.1.260). Catalysed by alpha-1,6-mannosyltransferase: ALG12 (116487132).
Step 11: (GlcNAc)2 (Man)8 (PP-Dol)1 => (GlcNAc)2 (Man)9 (PP-Dol)1. Dolichyl phosphate D-mannose + G10597 <=> Dolichyl phosphate + G00007 (R06261, EC 2.4.1.261). Catalysed by alpha-1,2-mannosyltransferase: ALG9.
Step 12: From the substrate of step 1: Dolichyl phosphate => Dolichyl beta-D-glucosyl phosphate. UDP-glucose + Dolichyl phosphate <=> UDP + Dolichyl beta-D-glucosyl phosphate (R01005, EC 2.4.1.117). Catalysed by dolichyl-phosphate beta-glucosyltransferase: ALG5 (116501774).
Step 13: Dolichyl beta-D-glucosyl phosphate + (GlcNAc)2 (Man)9 (PP-Dol)1 => (Glc)1 (GlcNAc)2 (Man)9 (PP-Dol)1. Dolichyl D-glucosyl phosphate + G00007 <=> Dolichyl phosphate + G10598 (R06262, EC 2.4.1.267). Catalysed by alpha-1,3-glucosyltransferase: ALG6 (116492245).
Step 14: (Glc)1 (GlcNAc)2 (Man)9 (PP-Dol)1 => (Glc)2 (GlcNAc)2 (Man)9 (PP-Dol)1. Dolichyl D-glucosyl phosphate + G10598 <=> Dolichyl phosphate + G10599 (R06263, EC 2.4.1.265). Catalysed by alpha-1,3-glucosyltransferase: ALG8 (116488962).
Step 15: (Glc)2 (GlcNAc)2 (Man)9 (PP-Dol)1 => (Glc)3 (GlcNAc)2 (Man)9 (PP-Dol)1. Dolichyl D-glucosyl phosphate + G10599 <=> Dolichyl phosphate + G00008 (R06264, EC 2.4.1.256). Catalysed by alpha-1,2-glucosyltransferase: 116491895.

[Further reactions]
(Glc)3 (GlcNAc)2 (Man)9 (PP-Dol)1 + Protein asparagine => Dolichyl diphosphate + (Glc)3 (GlcNAc)2 (Man)9 (Asn)1. Protein asparagine + G00008 <=> Dolichyl diphosphate + G00009 (R05976, EC 2.4.99.18). Catalysed by dolichyl-diphosphooligosaccharide---protein glycosyltransferase: STT3A (116497905), STT3B (116485742); dolichyl-diphosphooligosaccharide---protein glycosyltransferase subunit 1 (ribophorin I): RPN1 (116493113); dolichyl-diphosphooligosaccharide---protein glycosyltransferase subunit 2 (ribophorin II): RPN2 (116495689); dolichyl-diphosphooligosaccharide---protein glycosyltransferase subunit DAD1/OST2: DAD1 (116498623); dolichyl-diphosphooligosaccharide---protein glycosyltransferase subunit DDOST/WBP1: DDOST (116497729); dolichyl-diphosphooligosaccharide---protein glycosyltransferase subunit MAGT1/TUSC3: MAGT1 (116494423), TUSC3 (116488569); oligosaccharyltransferase complex subunit OSTC: OSTC (116489202); transmembrane protein 258: TMEM258 (116490178).
Dolichol => Dolichyl phosphate. CTP + Dolichol <=> CDP + Dolichyl phosphate (R01018, EC 2.7.1.108). Catalysed by dolichol kinase: DOLK (116497087).
GDP-mannose + Dolichyl phosphate => Dolichyl phosphate D-mannose. GDP-mannose + Dolichyl phosphate <=> GDP + Dolichyl phosphate D-mannose (R01009, EC 2.4.1.83). Catalysed by dolichol-phosphate mannosyltransferase: DPM1 (116495755); dolichol phosphate-mannose biosynthesis regulatory protein: DPM2 (116496906); dolichol-phosphate mannosyltransferase subunit 3: DPM3 (116499765).
(GlcNAc)2 (Man)5 (Asn)1 => (GlcNAc)3 (Man)5 (Asn)1. UDP-N-acetyl-D-glucosamine + G00012 <=> UDP + G00013 (R05983, EC 2.4.1.101). Catalysed by alpha-1,3-mannosyl-glycoprotein beta-1,2-N-acetylglucosaminyltransferase: MGAT1 (116500276).
Dolichyl diphosphate => Dolichyl phosphate. Dolichyl diphosphate + H2O <=> Dolichyl phosphate + Orthophosphate (R01004, EC 3.6.1.43). Catalysed by dolichyldiphosphatase: DOLPP1 (116496772).
Polyprenol => Dolichol. Dolichol + NADP+ <=> Polyprenol + NADPH + H+ (R12299, EC 1.3.1.94). Catalysed by 3-oxo-5-alpha-steroid 4-dehydrogenase 3 / polyprenol reductase: SRD5A3 (116488841).
ditrans,polycis-Polyprenal => Dolichal. Dolichal + NADP+ <=> ditrans,polycis-Polyprenal + NADPH + H+ (R13444, EC 1.3.1.94). Catalysed by 3-oxo-5-alpha-steroid 4-dehydrogenase 3 / polyprenol reductase: SRD5A3.

[Interactions and regulation (reference wiring, genes placed by orthology)]
MAN1B1 is linked to MAN1C1/MAN1A1/MAN1A2 (relation type not given).
MAN1C1/MAN1A1/MAN1A2 is linked to MGAT1 (relation type not given).

[Other genes on the map]
ST6GAL2 (116502305): beta-galactoside alpha-2,6-sialyltransferase 2 [K00779; EC 2.4.3.1]

[Compounds on the reference map, across all species]
GDP-mannose; Dolichyl phosphate; Dolichol; Dolichyl diphosphate; Dolichyl beta-D-glucosyl phosphate; Protein asparagine; Dolichyl phosphate D-mannose; Polyprenol; N-Acetyl-D-glucosaminyldiphosphodolichol; N,N'-Chitobiosyldiphosphodolichol; (GlcNAc)2 (Man)1 (PP-Dol)1; (GlcNAc)2 (Man)2 (PP-Dol)1; (GlcNAc)2 (Man)3 (PP-Dol)1; (GlcNAc)2 (Man)5 (PP-Dol)1; (GlcNAc)2 (Man)9 (PP-Dol)1; (Glc)3 (GlcNAc)2 (Man)9 (PP-Dol)1; (Glc)3 (GlcNAc)2 (Man)9 (Asn)1; (Glc)1 (GlcNAc)2 (Man)9 (Asn)1; (GlcNAc)2 (Man)9 (Asn)1; (GlcNAc)2 (Man)5 (Asn)1; (GlcNAc)3 (Man)5 (Asn)1; (GlcNAc)3 (Man)3 (Asn)1; (GlcNAc)4 (Man)3 (Asn)1; Core fucose; (Gal)2 (GlcNAc)4 (LFuc)1 (Man)3 (Asn)1; DS 3; (GlcNAc)5 (Man)3 (Asn)1; (GlcNAc)5 (Man)3 (Asn)1; (GlcNAc)6 (Man)3 (Asn)1; (GlcNAc)7 (Man)3 (Asn)1; (Glc)2 (GlcNAc)2 (Man)9 (Asn)1; (GlcNAc)2 (Man)4 (PP-Dol)1; (GlcNAc)2 (Man)6 (PP-Dol)1; (GlcNAc)2 (Man)7 (PP-Dol)1; (GlcNAc)2 (Man)8 (PP-Dol)1; (Glc)1 (GlcNAc)2 (Man)9 (PP-Dol)1; (Glc)2 (GlcNAc)2 (Man)9 (PP-Dol)1; (GlcNAc)2 (Man)8 (Asn)1

[Modules complete in this genome]
N-glycosylation by oligosaccharyltransferase (M00072)
N-glycan precursor trimming (M00073)
N-glycan biosynthesis, complex type (M00075)

[Related pathways]
Fructose and mannose metabolism; Other glycan degradation; Various types of N-glycan biosynthesis; Mannose type O-glycan biosynthesis; Amino sugar and nucleotide sugar metabolism; Glycosaminoglycan biosynthesis - keratan sulfate; Glycosylphosphatidylinositol (GPI)-anchor biosynthesis; Terpenoid backbone biosynthesis
